Organism: Beijerinckia indica sub indica ATCC 9039, genome GCF_000019845.1 (Alphaproteobacteria); 1 of 46 orthologous groups of one pathway present.

- Csa3, CRISPR-associated protein Csa3, CARF domain (COG3415): BIND_RS20705 (WP_244395889.1, 318 aa), BIND_RS20820 (WP_012385917.1, 314 aa), BIND_RS20875 (WP_148210674.1, 318 aa), BIND_RS21010 (WP_012382978.1, 314 aa)
Not found in this genome: Cas3 (COG1203), Csm5 (COG1332), Cmr4 (COG1336), Csm3 (COG1337), Cas2 (COG1343), Cas10 (COG1353), Cmr1 (COG1367), Csm2 (COG1421), Cas4 (COG1468), Csx1 (COG1517), Cas1 (COG1518), Csm4 (COG1567), Cas6 (COG1583), Cmr6 (COG1604), Cas5 (COG1688), Cmr3 (COG1769), Cas7 (COG1857), Cas3 (COG2254), Cmr5 (COG3337), Cas9 (COG3513), Cas7 (COG3649), Csm6 (COG4006), Cas4 (COG4343), Cas6a (COG5551), Cas10d (COG5930), Cas12a (COG5931), Cas3f (COG5932), Cas5f (COG5933), Cas6e (COG5934), Cas6f (COG5935), Cas7f (COG5936), Cas8a4 (COG5937), Cas8b1 (COG5938), Cas8b2 (COG5939), Cas8b3 (COG5940), Cas8c (COG5941), Cas8e (COG5942), Cas8f (COG5943), Cas8g1 (COG5944), Csb1gr7 (COG5945), Csb5gr5 (COG5946), Csc1gr5 (COG5947), Csc2gr7 (COG5948), Cse2gr11 (COG5949), Csx10gr5 (COG5950)

Pathway or system: CRISPR-Cas system.
